MapMan bin: Cell wall organisation > sporopollenin > biosynthesis > acyl-CoA synthetase (ACS5)
Species: Marchantia polymorpha
Database: MapMan bin assignment (PLAZA 5.0)
Identifier: 21.8.1.3
Parent bin: Cell wall organisation > sporopollenin > biosynthesis

Genes assigned to this bin (1):
- Mapoly0014s0059
